Lipoprotein biosynthesis (diacylglyceryl transfer) in Methylobacter tundripaludum SV96

Class: Protein modification. Proteins placed by automatic annotation (unreviewed entries).

Member: phosphatidylglycerol--prolipoprotein diacylglyceryl transferase (EC 2.5.1.145). Genes: lgt (Mettu_1993, G3IX95)
  L-cysteinyl-[prolipoprotein] + a 1,2-diacyl-sn-glycero-3-phospho-(1'-sn-glycerol) = an S-1,2-diacyl-sn-glyceryl-L-cysteinyl-[prolipoprotein] + sn-glycerol 1-phosphate + H(+) [RHEA:56712]
